Central Metabolism in Yangia pacifica DSM 26894
Subsystem of EMBL GEMs Yangia pacifica DSM 26894, a genome-scale metabolic model of Yangia pacifica DSM 26894. It holds 6 reactions and 13 genes.
The model file names no subsystems; reactions are grouped by the subsystem or pathway that their identifiers have in BiGG, VMH, KEGG or MetaCyc, so a group may be only a fragment of its pathway.

- FAD + Glycerol 3-phosphate => Dihydroxyacetone phosphate + FADH2 in the cytosol. Glycerol-3-phosphate dehydrogenase (FAD) (EC 1.1.99.5), encoded by WP_092426864.1 or WP_092428883.1 or WP_092430528.1.
- H+ + NADPH + Succinic semialdehyde <=> Gamma-hydroxybutyrate + NADP+ in the cytosol. Gamma-hydroxybutyrate dehydrogenase (NADPH) (EC 1.1.1.-, 1.1.1.), encoded by WP_092420851.1.
- Myo-Inositol + NAD+ => H+ + NADH + 2-Inosose in the cytosol. Inositol 2-dehydrogenase (EC 1.1.1.18), encoded by WP_092420024.1 or WP_092425847.1 or WP_092430261.1.
- Acetoacetate + Succinyl-CoA => Acetoacetyl-CoA + Succinate in the cytosol. 3-oxoacid CoA-transferase (Succinyl-CoA: acetoacetate) (EC 2.8.3.5), encoded by WP_092425184.1 or WP_092425186.1 or (WP_092425184.1 and WP_092425186.1).
- ATP + Phosphate + Pyruvate => AMP + H+ + Phosphoenolpyruvate + Diphosphate in the cytosol. Pyruvate,phosphate dikinase. (EC 2.7.9.1), encoded by WP_092425055.1.
- CO2 + H2O + D-Ribulose 1,5-bisphosphate => 2 3-Phospho-D-glycerate + 2 H+ in the cytosol. Ribulose-bisphosphate carboxylase (EC 4.1.1.39), encoded by WP_092427361.1 or (WP_092424132.1 and WP_092424133.1).

Genes: WP_092426864.1, WP_092428883.1, WP_092430528.1, WP_092420851.1, WP_092420024.1, WP_092425847.1, WP_092430261.1, WP_092425184.1, WP_092425186.1, WP_092425055.1, WP_092427361.1, WP_092424132.1, WP_092424133.1